# Kalax.0569s0013 targets (part 2 of 2)

Organism: Kalanchoe marnieriana
Source: PlantRegMap
Method: promoter scan with the factor's binding motif, no further support

Genes with the motif in their promoter, continued:
Kalax.0432s0003, Kalax.0425s0023, Kalax.0138s0041, Kalax.0015s0142, Kalax.0208s0027, Kalax.0093s0049, Kalax.0393s0012, Kalax.0193s0006, Kalax.0136s0133, Kalax.0034s0084, Kalax.0091s0029, Kalax.1004s0006, Kalax.0785s0005, Kalax.0099s0031, Kalax.0001s0175, Kalax.0006s0013, Kalax.0593s0013, Kalax.0006s0104, Kalax.0049s0012, Kalax.0323s0008, Kalax.0419s0001, Kalax.0004s0130, Kalax.0487s0015, Kalax.0062s0038, Kalax.0515s0023,
Kalax.0998s0015, Kalax.1443s0002, Kalax.0376s0013, Kalax.1235s0002, Kalax.0148s0050, Kalax.0068s0109, Kalax.0006s0079, Kalax.0150s0026, Kalax.0004s0207, Kalax.1074s0012, Kalax.0009s0254, Kalax.1201s0002, Kalax.0328s0023, Kalax.0067s0080, Kalax.0042s0049, Kalax.0025s0106, Kalax.0095s0084, Kalax.0566s0037, Kalax.0020s0021, Kalax.0496s0035, Kalax.0126s0015, Kalax.0299s0023, Kalax.0010s0155, Kalax.0057s0047, Kalax.0074s0024,
Kalax.0593s0004, Kalax.0270s0029, Kalax.0010s0057, Kalax.0399s0028, Kalax.0276s0023, Kalax.0038s0065, Kalax.1783s0010, Kalax.0315s0001, Kalax.0898s0006, Kalax.0024s0167, Kalax.0416s0028, Kalax.0006s0063, Kalax.1372s0002, Kalax.0701s0001, Kalax.1202s0008, Kalax.0164s0061, Kalax.0051s0092, Kalax.0248s0005, Kalax.0132s0014, Kalax.0155s0044, Kalax.0013s0004, Kalax.0057s0033, Kalax.0239s0024, Kalax.0599s0002, Kalax.0534s0010,
Kalax.0369s0015, Kalax.0913s0008, Kalax.0158s0003, Kalax.0035s0130, Kalax.0213s0040, Kalax.0858s0010, Kalax.0266s0036, Kalax.0304s0045, Kalax.1216s0006, Kalax.0209s0038, Kalax.1868s0002, Kalax.0176s0060, Kalax.0046s0008, Kalax.1003s0006, Kalax.0987s0012, Kalax.0018s0148, Kalax.0591s0005, Kalax.0136s0088, Kalax.0347s0039, Kalax.1246s0001, Kalax.0098s0029, Kalax.0024s0013, Kalax.0002s0272, Kalax.0082s0104, Kalax.1026s0004,
Kalax.0029s0012, Kalax.0979s0004, Kalax.1118s0015, Kalax.0007s0213, Kalax.1352s0002, Kalax.0294s0035, Kalax.1212s0005, Kalax.0202s0002, Kalax.0519s0009, Kalax.0356s0001, Kalax.0952s0005, Kalax.0015s0174, Kalax.0484s0008, Kalax.1249s0008, Kalax.0291s0024, Kalax.0086s0080, Kalax.0221s0014, Kalax.0022s0039, Kalax.0297s0041, Kalax.1043s0016, Kalax.0058s0059, Kalax.0161s0023, Kalax.0204s0001, Kalax.0152s0086, Kalax.0145s0020,
Kalax.0361s0027, Kalax.0458s0001, Kalax.1365s0006, Kalax.0281s0013, Kalax.0690s0007, Kalax.0222s0035, Kalax.0703s0012, Kalax.1268s0002, Kalax.0384s0023, Kalax.0192s0031, Kalax.0030s0048, Kalax.0066s0068, Kalax.0805s0014, Kalax.0382s0003, Kalax.0242s0022, Kalax.0672s0021, Kalax.0729s0002, Kalax.0342s0024, Kalax.0190s0031, Kalax.0063s0092, Kalax.0448s0005, Kalax.0755s0017, Kalax.0046s0027, Kalax.0522s0009, Kalax.0007s0138,
Kalax.0005s0225, Kalax.1101s0007, Kalax.0415s0028, Kalax.0051s0113, Kalax.0015s0179, Kalax.0116s0048, Kalax.0028s0027, Kalax.0087s0044, Kalax.0119s0001, Kalax.0036s0107, Kalax.0066s0049, Kalax.0139s0073, Kalax.0419s0021, Kalax.0013s0176, Kalax.0063s0037, Kalax.0878s0012, Kalax.0069s0025, Kalax.0278s0054, Kalax.0016s0225, Kalax.1243s0005, Kalax.0180s0018, Kalax.0226s0026, Kalax.0002s0300, Kalax.0431s0002, Kalax.0227s0056,
Kalax.0752s0006, Kalax.0493s0013, Kalax.1279s0001, Kalax.0549s0035, Kalax.0172s0025, Kalax.0146s0040, Kalax.0117s0102, Kalax.0314s0022, Kalax.0136s0007, Kalax.1465s0001, Kalax.0647s0023, Kalax.0204s0047, Kalax.0672s0034, Kalax.0200s0005, Kalax.0029s0125, Kalax.0137s0084, Kalax.0216s0013, Kalax.1291s0007, Kalax.0131s0079, Kalax.0081s0095, Kalax.1165s0009, Kalax.0145s0051, Kalax.0169s0029, Kalax.0018s0160, Kalax.0100s0070,
Kalax.0023s0145, Kalax.0007s0073, Kalax.0832s0008, Kalax.0286s0006, Kalax.0484s0001, Kalax.1108s0003, Kalax.0027s0065, Kalax.0166s0048, Kalax.0062s0015, Kalax.0136s0019, Kalax.0092s0104, Kalax.0750s0007, Kalax.1040s0006, Kalax.0158s0055, Kalax.0008s0008, Kalax.0144s0023, Kalax.0286s0008, Kalax.0490s0007, Kalax.0042s0152, Kalax.0012s0176, Kalax.0121s0064, Kalax.0442s0033, Kalax.0263s0017, Kalax.0040s0027, Kalax.1305s0003,
Kalax.0183s0046, Kalax.1179s0002, Kalax.0726s0018, Kalax.0393s0022, Kalax.0451s0045, Kalax.0224s0013, Kalax.0163s0043, Kalax.1289s0004, Kalax.0688s0020, Kalax.0040s0043, Kalax.0621s0015, Kalax.0033s0031, Kalax.0093s0043, Kalax.0356s0021, Kalax.0249s0045, Kalax.0670s0029, Kalax.0330s0001, Kalax.0010s0179, Kalax.0083s0022, Kalax.0442s0028, Kalax.0109s0064, Kalax.0096s0039, Kalax.0758s0021, Kalax.0324s0033, Kalax.1064s0005,
Kalax.0339s0006, Kalax.0018s0048, Kalax.1523s0001, Kalax.0009s0218, Kalax.0807s0010, Kalax.0303s0037, Kalax.1018s0003, Kalax.0365s0019, Kalax.0011s0161, Kalax.0043s0104, Kalax.1228s0002, Kalax.0833s0021, Kalax.0035s0100, Kalax.0093s0084, Kalax.0070s0005, Kalax.1505s0001, Kalax.0817s0011, Kalax.0566s0034, Kalax.0746s0008, Kalax.0928s0002, Kalax.0352s0009, Kalax.0101s0016, Kalax.0104s0005, Kalax.0701s0018, Kalax.0409s0022,
Kalax.0057s0155, Kalax.0584s0021, Kalax.0026s0153, Kalax.0092s0029, Kalax.1069s0004, Kalax.0609s0009, Kalax.1424s0002, Kalax.0673s0007, Kalax.0118s0081, Kalax.0292s0021, Kalax.0032s0011, Kalax.0239s0014, Kalax.0026s0013, Kalax.0112s0047, Kalax.0491s0009, Kalax.0847s0018, Kalax.0040s0114, Kalax.0030s0009, Kalax.1071s0005, Kalax.1211s0001, Kalax.0261s0008, Kalax.0503s0020, Kalax.0089s0070, Kalax.0044s0046, Kalax.0044s0141,
Kalax.0513s0008, Kalax.0390s0017, Kalax.0072s0090, Kalax.0670s0020, Kalax.0464s0043, Kalax.0515s0021, Kalax.0052s0063, Kalax.0177s0029, Kalax.0010s0197, Kalax.0179s0063, Kalax.1611s0002, Kalax.0011s0145, Kalax.0005s0123, Kalax.0007s0224, Kalax.0082s0086, Kalax.0104s0006, Kalax.0555s0020, Kalax.0188s0052, Kalax.0248s0048, Kalax.0038s0101, Kalax.0355s0025, Kalax.0131s0065, Kalax.0402s0019, Kalax.1194s0002, Kalax.0021s0012,
Kalax.0644s0016, Kalax.0803s0017, Kalax.0005s0214, Kalax.0018s0179, Kalax.0221s0021, Kalax.0654s0027, Kalax.0185s0037, Kalax.0415s0008, Kalax.1380s0006, Kalax.0034s0186, Kalax.0122s0023, Kalax.0050s0095, Kalax.1162s0008, Kalax.0119s0016, Kalax.0732s0008, Kalax.0563s0005, Kalax.0904s0013, Kalax.2835s0001, Kalax.0610s0011, Kalax.0727s0015, Kalax.1063s0003, Kalax.0067s0037, Kalax.0321s0024, Kalax.1005s0007, Kalax.0043s0064,
Kalax.0699s0007, Kalax.1199s0005, Kalax.0131s0056, Kalax.0239s0062, Kalax.0231s0054, Kalax.0337s0006, Kalax.0040s0046, Kalax.0048s0114, Kalax.1006s0013, Kalax.0390s0006, Kalax.0385s0032, Kalax.0388s0018, Kalax.0311s0003, Kalax.0863s0008, Kalax.1061s0001, Kalax.0110s0018, Kalax.0269s0006, Kalax.0585s0018, Kalax.0024s0064, Kalax.0187s0024, Kalax.0004s0169, Kalax.0365s0002, Kalax.0284s0048, Kalax.0068s0094, Kalax.0343s0009,
Kalax.0541s0029, Kalax.0736s0005, Kalax.0447s0023, Kalax.0411s0034, Kalax.0066s0065, Kalax.0247s0022, Kalax.0004s0243, Kalax.0961s0003, Kalax.0009s0213, Kalax.0239s0025, Kalax.0558s0026, Kalax.0176s0001, Kalax.0236s0020, Kalax.0486s0002, Kalax.0155s0057, Kalax.0018s0028, Kalax.0012s0243, Kalax.0892s0015, Kalax.0222s0032, Kalax.0072s0015, Kalax.0321s0039, Kalax.1379s0003, Kalax.0904s0014, Kalax.0194s0037, Kalax.0025s0133,
Kalax.0235s0006, Kalax.0292s0038, Kalax.0251s0036, Kalax.0155s0062, Kalax.0704s0009, Kalax.0572s0015, Kalax.0722s0009, Kalax.0577s0002, Kalax.0077s0007, Kalax.0004s0208, Kalax.0494s0016, Kalax.0494s0027, Kalax.1020s0005, Kalax.0064s0067, Kalax.0406s0010, Kalax.0003s0087, Kalax.0193s0005, Kalax.0667s0015, Kalax.0625s0010, Kalax.1498s0001, Kalax.0012s0146, Kalax.0040s0071, Kalax.0020s0200, Kalax.0056s0113, Kalax.0185s0019,
Kalax.0615s0008, Kalax.0343s0006, Kalax.0091s0105, Kalax.0279s0042, Kalax.0249s0033, Kalax.0023s0039, Kalax.0027s0141, Kalax.0209s0050, Kalax.0136s0005, Kalax.0678s0011, Kalax.0034s0063, Kalax.0339s0011, Kalax.0394s0039, Kalax.0228s0025, Kalax.0460s0009, Kalax.0363s0035, Kalax.0333s0027, Kalax.0683s0018, Kalax.0425s0003, Kalax.0463s0012, Kalax.0055s0086, Kalax.0034s0079, Kalax.0833s0012, Kalax.0102s0095, Kalax.0013s0240,
Kalax.0388s0021, Kalax.0608s0041, Kalax.0475s0026, Kalax.0044s0075, Kalax.0261s0017, Kalax.0270s0031, Kalax.0015s0111, Kalax.0009s0184, Kalax.0044s0105, Kalax.0131s0055, Kalax.0190s0018, Kalax.0750s0003, Kalax.0687s0005, Kalax.0268s0031, Kalax.0007s0002, Kalax.0093s0088, Kalax.0556s0004, Kalax.0433s0015, Kalax.0301s0018, Kalax.0006s0093, Kalax.0042s0132, Kalax.0035s0085, Kalax.0592s0018, Kalax.0061s0026, Kalax.0023s0067,
Kalax.0309s0033, Kalax.0013s0032, Kalax.0077s0076, Kalax.0160s0015, Kalax.0087s0012, Kalax.0621s0025, Kalax.0841s0008, Kalax.0132s0009, Kalax.0925s0010, Kalax.0165s0055, Kalax.0531s0016, Kalax.0053s0120, Kalax.0070s0004, Kalax.0002s0284, Kalax.0326s0027, Kalax.0447s0030, Kalax.0045s0019, Kalax.0189s0030, Kalax.0554s0014, Kalax.1124s0004, Kalax.0085s0040, Kalax.0790s0014, Kalax.0365s0004, Kalax.0223s0042, Kalax.0949s0010,
Kalax.0735s0017, Kalax.0221s0018, Kalax.0733s0020, Kalax.0008s0105, Kalax.0006s0043, Kalax.0924s0006, Kalax.0042s0100, Kalax.0094s0009, Kalax.0988s0005, Kalax.0432s0016, Kalax.0396s0043, Kalax.0116s0024, Kalax.0288s0013, Kalax.0154s0050, Kalax.0332s0032, Kalax.0023s0043, Kalax.0453s0003, Kalax.0044s0128, Kalax.1190s0003, Kalax.0088s0064, Kalax.0091s0083, Kalax.0660s0008, Kalax.0379s0018, Kalax.0539s0031, Kalax.0218s0071,
Kalax.0105s0038, Kalax.1207s0004, Kalax.0653s0022, Kalax.0367s0021, Kalax.0101s0063, Kalax.0217s0014, Kalax.0077s0034, Kalax.0543s0015, Kalax.0218s0025, Kalax.0297s0023, Kalax.0009s0197, Kalax.0937s0003, Kalax.0028s0070, Kalax.0522s0037, Kalax.0108s0070, Kalax.0752s0020, Kalax.0437s0016, Kalax.0022s0145, Kalax.0489s0005, Kalax.0262s0036, Kalax.0169s0051, Kalax.0240s0022, Kalax.0227s0040, Kalax.0033s0010, Kalax.0240s0003,
Kalax.0132s0053, Kalax.0281s0040, Kalax.0079s0073, Kalax.0551s0015, Kalax.0622s0014, Kalax.0003s0105, Kalax.0025s0053, Kalax.0053s0054, Kalax.0665s0014, Kalax.0568s0023, Kalax.0798s0009, Kalax.0372s0017, Kalax.0218s0065, Kalax.0283s0015, Kalax.0165s0012, Kalax.0607s0012, Kalax.1597s0002, Kalax.1370s0001, Kalax.0013s0267, Kalax.0497s0012, Kalax.1138s0003, Kalax.1812s0001, Kalax.0201s0020, Kalax.0297s0015, Kalax.0176s0062,
Kalax.0566s0009, Kalax.0051s0017, Kalax.0743s0005, Kalax.0255s0046, Kalax.0289s0041, Kalax.0001s0258, Kalax.0073s0032, Kalax.0238s0023, Kalax.0336s0053, Kalax.0410s0036, Kalax.0003s0049, Kalax.0205s0037, Kalax.0143s0052, Kalax.0341s0014, Kalax.0137s0039, Kalax.0267s0019, Kalax.0080s0011, Kalax.0062s0019, Kalax.0471s0024, Kalax.1951s0001, Kalax.0119s0040, Kalax.0689s0006, Kalax.0244s0047, Kalax.0035s0028, Kalax.0293s0039,
Kalax.0310s0012, Kalax.0719s0006, Kalax.0698s0015, Kalax.0374s0023, Kalax.0612s0011, Kalax.0138s0034, Kalax.0187s0040, Kalax.1421s0004, Kalax.0011s0204, Kalax.0718s0013, Kalax.0109s0105, Kalax.0127s0063, Kalax.0726s0027, Kalax.0011s0084, Kalax.0167s0059, Kalax.0067s0131, Kalax.0011s0177, Kalax.0680s0001, Kalax.0219s0027, Kalax.1036s0003, Kalax.0018s0079, Kalax.0219s0040, Kalax.0456s0019, Kalax.1006s0008, Kalax.0536s0019,
Kalax.0017s0196, Kalax.0072s0043, Kalax.0923s0003, Kalax.0023s0047, Kalax.0002s0233, Kalax.0305s0043, Kalax.0340s0006, Kalax.0145s0010, Kalax.0272s0020, Kalax.0098s0043, Kalax.0781s0011, Kalax.0172s0034, Kalax.0055s0051, Kalax.0189s0070, Kalax.0091s0108, Kalax.0003s0150, Kalax.1306s0006, Kalax.0125s0011, Kalax.0583s0013, Kalax.0304s0029, Kalax.1873s0001, Kalax.0659s0007, Kalax.0202s0043, Kalax.0704s0017, Kalax.0374s0018,
Kalax.0062s0028, Kalax.0499s0010, Kalax.0598s0028, Kalax.0025s0093, Kalax.0029s0074, Kalax.0128s0076, Kalax.0341s0039, Kalax.0188s0028, Kalax.0140s0004, Kalax.0138s0048, Kalax.0024s0053, Kalax.0124s0064, Kalax.0989s0012, Kalax.0820s0015, Kalax.0293s0028, Kalax.0798s0015, Kalax.0128s0014, Kalax.0459s0013, Kalax.0917s0003, Kalax.0035s0024, Kalax.0427s0027, Kalax.0183s0015, Kalax.0031s0015, Kalax.0448s0001, Kalax.0023s0124,
Kalax.0410s0025, Kalax.0173s0033, Kalax.0687s0012, Kalax.0141s0058, Kalax.0701s0019, Kalax.0724s0021, Kalax.0091s0101, Kalax.0017s0093, Kalax.0057s0156, Kalax.0054s0081, Kalax.0334s0016, Kalax.0011s0216, Kalax.0406s0024, Kalax.0160s0056, Kalax.1355s0002, Kalax.0496s0004, Kalax.0136s0102, Kalax.0057s0051, Kalax.0759s0016, Kalax.0365s0026, Kalax.0567s0031, Kalax.0069s0048, Kalax.0408s0015, Kalax.0031s0129, Kalax.0029s0052,
Kalax.0377s0054, Kalax.0248s0027, Kalax.0387s0045, Kalax.0449s0024, Kalax.0039s0076, Kalax.0043s0056, Kalax.0086s0002, Kalax.0197s0045, Kalax.0234s0025, Kalax.0411s0018, Kalax.0594s0014, Kalax.0771s0006, Kalax.0012s0089, Kalax.0250s0048, Kalax.0015s0021, Kalax.0832s0005, Kalax.0018s0075, Kalax.0005s0149, Kalax.0081s0071, Kalax.0164s0095, Kalax.0426s0001, Kalax.1066s0003, Kalax.0208s0001, Kalax.0236s0021, Kalax.1531s0002,
Kalax.0009s0112, Kalax.0084s0013, Kalax.0462s0017, Kalax.0431s0009, Kalax.0130s0013, Kalax.0039s0118, Kalax.0381s0003, Kalax.0042s0142, Kalax.0124s0047, Kalax.0431s0021, Kalax.0679s0007, Kalax.0005s0237, Kalax.0105s0084, Kalax.0115s0006, Kalax.0007s0098, Kalax.0710s0021, Kalax.0149s0048, Kalax.0166s0062, Kalax.0861s0016, Kalax.0075s0044, Kalax.0647s0008, Kalax.0704s0022, Kalax.0001s0097, Kalax.0149s0052, Kalax.0254s0037,
Kalax.0073s0017, Kalax.0323s0007, Kalax.1591s0003, Kalax.1623s0001, Kalax.0803s0012, Kalax.0193s0053, Kalax.0009s0140, Kalax.1258s0007, Kalax.0735s0002, Kalax.0269s0012, Kalax.0835s0017, Kalax.0502s0015, Kalax.0983s0010, Kalax.0034s0026, Kalax.0462s0001, Kalax.0041s0058, Kalax.0128s0024, Kalax.0020s0089, Kalax.0034s0024, Kalax.0118s0085, Kalax.0134s0058, Kalax.1077s0004, Kalax.0121s0004, Kalax.0080s0043, Kalax.1046s0005,
Kalax.0935s0008, Kalax.0062s0009, Kalax.0032s0047, Kalax.0047s0055, Kalax.0176s0016, Kalax.1127s0010, Kalax.0646s0004, Kalax.1524s0005, Kalax.0033s0160, Kalax.0426s0012, Kalax.2094s0001, Kalax.0136s0013, Kalax.0684s0001, Kalax.0527s0035, Kalax.0372s0014, Kalax.0807s0012, Kalax.0072s0025, Kalax.0038s0143, Kalax.0025s0048, Kalax.0015s0140, Kalax.0080s0074, Kalax.0398s0022, Kalax.0220s0011, Kalax.0949s0015, Kalax.0196s0004,
Kalax.0163s0036, Kalax.0152s0028, Kalax.0037s0027, Kalax.0603s0027, Kalax.0027s0142, Kalax.0310s0038, Kalax.0030s0113, Kalax.0572s0029, Kalax.0146s0077, Kalax.0095s0022, Kalax.0171s0053, Kalax.0542s0004, Kalax.0389s0030, Kalax.0341s0043, Kalax.0316s0002, Kalax.0901s0006, Kalax.0315s0015, Kalax.0264s0008, Kalax.0586s0032, Kalax.0015s0059, Kalax.0605s0019, Kalax.1265s0007, Kalax.0256s0028, Kalax.0421s0042, Kalax.0117s0077,
Kalax.0091s0009, Kalax.0389s0011, Kalax.1068s0010, Kalax.0814s0011, Kalax.0114s0111, Kalax.0158s0014, Kalax.0039s0047, Kalax.0099s0013, Kalax.0071s0044, Kalax.0862s0001, Kalax.0046s0035, Kalax.0255s0042, Kalax.0019s0101, Kalax.0016s0065, Kalax.0254s0024, Kalax.0555s0011, Kalax.0034s0022, Kalax.0090s0021, Kalax.0185s0032, Kalax.0385s0048, Kalax.0055s0025, Kalax.0983s0015, Kalax.1506s0001, Kalax.0006s0210, Kalax.0049s0024,
Kalax.0650s0012, Kalax.0901s0014, Kalax.0238s0003, Kalax.0607s0017, Kalax.0006s0226, Kalax.0102s0004, Kalax.1117s0007, Kalax.0026s0148, Kalax.0604s0005, Kalax.0092s0007, Kalax.0076s0003, Kalax.0179s0041, Kalax.0667s0014, Kalax.0281s0041, Kalax.0966s0004, Kalax.0577s0020, Kalax.0034s0141, Kalax.0476s0020, Kalax.0699s0006, Kalax.0499s0005, Kalax.0127s0012, Kalax.0018s0103, Kalax.0362s0031, Kalax.0793s0017, Kalax.0798s0003,
Kalax.0033s0151, Kalax.0872s0018, Kalax.1555s0004, Kalax.0022s0083, Kalax.0132s0003, Kalax.0106s0074, Kalax.0018s0126, Kalax.0103s0054, Kalax.0436s0017, Kalax.0011s0129, Kalax.0502s0017, Kalax.0528s0024, Kalax.0312s0031, Kalax.0471s0013, Kalax.0865s0009, Kalax.0062s0069, Kalax.0149s0038, Kalax.0097s0073, Kalax.0485s0035, Kalax.0324s0030, Kalax.0395s0004, Kalax.0233s0009, Kalax.1095s0004, Kalax.1108s0006, Kalax.0034s0132,
Kalax.0925s0004, Kalax.0907s0004, Kalax.0003s0141, Kalax.0023s0141, Kalax.0054s0114, Kalax.0292s0026, Kalax.0453s0023, Kalax.0086s0098, Kalax.0070s0064, Kalax.0010s0127, Kalax.0103s0070, Kalax.0273s0002, Kalax.0820s0008, Kalax.0006s0177, Kalax.0110s0007, Kalax.0062s0026, Kalax.1617s0001, Kalax.0040s0093, Kalax.0084s0012, Kalax.0093s0080, Kalax.0044s0049, Kalax.0003s0110, Kalax.0077s0018, Kalax.1266s0001, Kalax.0013s0077,
Kalax.0305s0021, Kalax.1395s0001, Kalax.0118s0088, Kalax.0554s0007, Kalax.0794s0007, Kalax.0091s0011, Kalax.0100s0043, Kalax.1181s0009, Kalax.0606s0006, Kalax.0052s0012, Kalax.0079s0024, Kalax.0039s0146, Kalax.0281s0023, Kalax.0503s0017, Kalax.0187s0068, Kalax.0043s0019, Kalax.0178s0077, Kalax.0383s0039, Kalax.0449s0023, Kalax.0278s0047, Kalax.1110s0007, Kalax.0666s0020, Kalax.0142s0060, Kalax.0439s0046, Kalax.0011s0073,
Kalax.0349s0009, Kalax.0147s0045, Kalax.0797s0010, Kalax.0827s0015, Kalax.0070s0073, Kalax.0399s0038, Kalax.0536s0012, Kalax.2024s0001, Kalax.0204s0006, Kalax.0568s0039, Kalax.0456s0024, Kalax.0239s0008, Kalax.0032s0075, Kalax.1001s0001, Kalax.0005s0099, Kalax.0386s0022, Kalax.0002s0155, Kalax.0012s0171, Kalax.0264s0029, Kalax.0408s0038, Kalax.0617s0015, Kalax.0189s0053, Kalax.0897s0005, Kalax.0162s0062, Kalax.0110s0034,
Kalax.0046s0110, Kalax.0018s0112, Kalax.0033s0059, Kalax.0115s0019, Kalax.0280s0048, Kalax.0454s0006, Kalax.0136s0025, Kalax.0389s0036, Kalax.1088s0007, Kalax.0103s0022, Kalax.1429s0002, Kalax.0153s0014, Kalax.0358s0004, Kalax.0149s0012, Kalax.0596s0005, Kalax.0003s0271, Kalax.0169s0038, Kalax.0264s0004, Kalax.0724s0016, Kalax.0052s0129, Kalax.0126s0031, Kalax.0128s0005, Kalax.1081s0017, Kalax.0277s0044, Kalax.0158s0015,
Kalax.0709s0010, Kalax.0940s0006, Kalax.0062s0017, Kalax.0077s0053, Kalax.0516s0033, Kalax.0201s0060, Kalax.0105s0051, Kalax.0614s0017, Kalax.0010s0036, Kalax.0203s0018, Kalax.0005s0223, Kalax.0031s0079, Kalax.1102s0009, Kalax.0029s0145, Kalax.1068s0012, Kalax.0321s0003, Kalax.0555s0018, Kalax.0610s0031, Kalax.0084s0076, Kalax.0186s0023, Kalax.0637s0020, Kalax.0054s0067, Kalax.0434s0039, Kalax.0099s0011, Kalax.0231s0038,
Kalax.0635s0019, Kalax.0334s0045, Kalax.0096s0029, Kalax.0896s0010, Kalax.0600s0023, Kalax.0613s0020, Kalax.0223s0044, Kalax.0285s0006, Kalax.0078s0005, Kalax.1151s0006, Kalax.1129s0011, Kalax.0022s0013, Kalax.0135s0063, Kalax.0162s0026, Kalax.0913s0009, Kalax.0155s0015, Kalax.0238s0072, Kalax.0247s0038, Kalax.0115s0092, Kalax.0316s0038, Kalax.0146s0020, Kalax.0162s0024, Kalax.0578s0020, Kalax.1357s0001, Kalax.0138s0065,
Kalax.0170s0069, Kalax.0059s0024, Kalax.0153s0008, Kalax.0003s0199, Kalax.0003s0201, Kalax.0006s0019, Kalax.0197s0012, Kalax.0007s0164, Kalax.0701s0004, Kalax.0493s0031, Kalax.1002s0014, Kalax.0217s0051, Kalax.0202s0001, Kalax.0522s0032, Kalax.0018s0180, Kalax.1002s0002, Kalax.0781s0005, Kalax.0097s0051, Kalax.1276s0006, Kalax.0584s0004, Kalax.0770s0005, Kalax.1296s0004, Kalax.0416s0020, Kalax.0255s0029, Kalax.0296s0008,
Kalax.1658s0001, Kalax.0621s0030, Kalax.0289s0021, Kalax.1100s0004, Kalax.0986s0002, Kalax.0116s0002, Kalax.0123s0033, Kalax.0076s0020, Kalax.0089s0101, Kalax.0019s0137, Kalax.0627s0015, Kalax.0181s0053, Kalax.0493s0007, Kalax.0059s0007, Kalax.0329s0038, Kalax.0233s0032, Kalax.0707s0001, Kalax.0102s0100, Kalax.0146s0088, Kalax.0086s0028, Kalax.0533s0015, Kalax.0078s0006, Kalax.0911s0013, Kalax.0180s0033, Kalax.0081s0070,
Kalax.1021s0002, Kalax.0355s0027, Kalax.0049s0104, Kalax.0028s0117, Kalax.0013s0105, Kalax.0716s0002, Kalax.0013s0177, Kalax.0030s0008, Kalax.0939s0018, Kalax.0159s0022, Kalax.0171s0037, Kalax.1015s0009, Kalax.0426s0015, Kalax.0183s0022, Kalax.0592s0012, Kalax.0446s0020, Kalax.0311s0038, Kalax.0051s0083, Kalax.0048s0115, Kalax.0231s0017, Kalax.0375s0046, Kalax.0934s0009, Kalax.0078s0009, Kalax.0093s0071, Kalax.0491s0015,
Kalax.0865s0004, Kalax.0035s0063, Kalax.0592s0019, Kalax.0096s0075, Kalax.0137s0042, Kalax.0021s0106, Kalax.1935s0002, Kalax.0303s0008, Kalax.0105s0088, Kalax.1132s0007, Kalax.0087s0039, Kalax.0394s0044, Kalax.0805s0001, Kalax.0166s0060, Kalax.0241s0038, Kalax.0266s0007, Kalax.0485s0021
